# Jcr4S04680.20 targets (part 2 of 6)

Organism: Jatropha curcas
Source: PlantRegMap
Method: promoter scan with the factor's binding motif, no further support

Genes with the motif in their promoter, continued:
Jcr4S00579.100, Jcr4S00579.40, Jcr4S00579.90, Jcr4S00580.10, Jcr4S00580.20, Jcr4S00580.50, Jcr4S00581.60, Jcr4S00582.10, Jcr4S00582.120, Jcr4S00582.130, Jcr4S00582.140, Jcr4S00582.20, Jcr4S00583.40, Jcr4S00583.60, Jcr4S00583.80, Jcr4S00584.110, Jcr4S00584.40, Jcr4S00584.70, Jcr4S00585.20, Jcr4S00585.40, Jcr4S00585.50, Jcr4S00585.70, Jcr4S00585.90, Jcr4S00586.70, Jcr4S00587.10,
Jcr4S00587.100, Jcr4S00587.110, Jcr4S00587.120, Jcr4S00587.140, Jcr4S00587.160, Jcr4S00587.20, Jcr4S00587.30, Jcr4S00587.70, Jcr4S00587.90, Jcr4S00588.30, Jcr4S00588.50, Jcr4S00588.60, Jcr4S00588.80, Jcr4S00589.20, Jcr4S00590.30, Jcr4S00590.70, Jcr4S00590.90, Jcr4S00591.100, Jcr4S00591.130, Jcr4S00591.20, Jcr4S00591.30, Jcr4S00591.40, Jcr4S00591.60, Jcr4S00592.10, Jcr4S00592.30,
Jcr4S00592.90, Jcr4S00593.10, Jcr4S00593.110, Jcr4S00593.150, Jcr4S00593.30, Jcr4S00593.50, Jcr4S00594.30, Jcr4S00594.80, Jcr4S00596.10, Jcr4S00596.30, Jcr4S00596.40, Jcr4S00596.50, Jcr4S00597.20, Jcr4S00599.20, Jcr4S00599.30, Jcr4S00600.120, Jcr4S00600.80, Jcr4S00600.90, Jcr4S00601.20, Jcr4S00601.30, Jcr4S00602.10, Jcr4S00602.110, Jcr4S00602.120, Jcr4S00602.140, Jcr4S00602.60,
Jcr4S00603.10, Jcr4S00603.100, Jcr4S00603.130, Jcr4S00603.20, Jcr4S00603.30, Jcr4S00603.40, Jcr4S00604.10, Jcr4S00605.30, Jcr4S00606.50, Jcr4S00606.80, Jcr4S00607.40, Jcr4S00608.30, Jcr4S00608.40, Jcr4S00608.60, Jcr4S00608.80, Jcr4S00608.90, Jcr4S00609.10, Jcr4S00609.20, Jcr4S00609.50, Jcr4S00610.140, Jcr4S00610.30, Jcr4S00610.40, Jcr4S00611.100, Jcr4S00612.40, Jcr4S00614.10,
Jcr4S00614.20, Jcr4S00615.30, Jcr4S00616.100, Jcr4S00616.110, Jcr4S00616.20, Jcr4S00616.40, Jcr4S00616.60, Jcr4S00616.70, Jcr4S00617.10, Jcr4S00617.100, Jcr4S00617.120, Jcr4S00617.160, Jcr4S00617.30, Jcr4S00617.60, Jcr4S00617.90, Jcr4S00619.110, Jcr4S00619.90, Jcr4S00620.40, Jcr4S00621.10, Jcr4S00621.40, Jcr4S00621.50, Jcr4S00621.60, Jcr4S00622.120, Jcr4S00622.40, Jcr4S00623.10,
Jcr4S00624.10, Jcr4S00626.30, Jcr4S00627.40, Jcr4S00628.110, Jcr4S00628.130, Jcr4S00628.20, Jcr4S00628.50, Jcr4S00628.60, Jcr4S00629.110, Jcr4S00629.120, Jcr4S00629.60, Jcr4S00630.10, Jcr4S00631.20, Jcr4S00631.60, Jcr4S00631.80, Jcr4S00632.40, Jcr4S00632.60, Jcr4S00635.10, Jcr4S00635.40, Jcr4S00635.80, Jcr4S00636.10, Jcr4S00637.10, Jcr4S00637.100, Jcr4S00637.30, Jcr4S00637.50,
Jcr4S00638.10, Jcr4S00639.10, Jcr4S00642.100, Jcr4S00642.30, Jcr4S00642.40, Jcr4S00642.50, Jcr4S00643.20, Jcr4S00643.60, Jcr4S00646.70, Jcr4S00647.10, Jcr4S00647.30, Jcr4S00647.40, Jcr4S00647.90, Jcr4S00648.20, Jcr4S00648.40, Jcr4S00648.50, Jcr4S00648.60, Jcr4S00648.70, Jcr4S00649.40, Jcr4S00649.50, Jcr4S00649.60, Jcr4S00649.70, Jcr4S00649.90, Jcr4S00650.10, Jcr4S00650.30,
Jcr4S00651.100, Jcr4S00651.110, Jcr4S00651.70, Jcr4S00653.40, Jcr4S00653.50, Jcr4S00653.60, Jcr4S00654.60, Jcr4S00655.10, Jcr4S00655.30, Jcr4S00655.50, Jcr4S00655.80, Jcr4S00656.80, Jcr4S00659.10, Jcr4S00660.70, Jcr4S00661.10, Jcr4S00661.110, Jcr4S00661.50, Jcr4S00664.100, Jcr4S00664.20, Jcr4S00664.50, Jcr4S00664.70, Jcr4S00665.10, Jcr4S00665.100, Jcr4S00665.130, Jcr4S00665.20,
Jcr4S00665.60, Jcr4S00666.60, Jcr4S00667.20, Jcr4S00667.40, Jcr4S00667.50, Jcr4S00667.90, Jcr4S00668.130, Jcr4S00668.20, Jcr4S00668.50, Jcr4S00668.60, Jcr4S00669.30, Jcr4S00669.40, Jcr4S00669.50, Jcr4S00669.60, Jcr4S00670.100, Jcr4S00670.110, Jcr4S00670.20, Jcr4S00670.30, Jcr4S00671.30, Jcr4S00671.40, Jcr4S00672.10, Jcr4S00672.20, Jcr4S00672.40, Jcr4S00672.80, Jcr4S00673.30,
Jcr4S00673.40, Jcr4S00674.10, Jcr4S00674.110, Jcr4S00674.120, Jcr4S00674.40, Jcr4S00674.50, Jcr4S00674.90, Jcr4S00675.30, Jcr4S00677.20, Jcr4S00677.60, Jcr4S00677.70, Jcr4S00677.90, Jcr4S00679.100, Jcr4S00679.130, Jcr4S00679.140, Jcr4S00679.50, Jcr4S00679.70, Jcr4S00680.60, Jcr4S00681.10, Jcr4S00681.30, Jcr4S00682.10, Jcr4S00682.20, Jcr4S00683.20, Jcr4S00684.10, Jcr4S00684.20,
Jcr4S00685.60, Jcr4S00685.70, Jcr4S00685.90, Jcr4S00686.110, Jcr4S00686.160, Jcr4S00686.30, Jcr4S00686.60, Jcr4S00688.20, Jcr4S00688.30, Jcr4S00688.50, Jcr4S00688.70, Jcr4S00688.90, Jcr4S00690.80, Jcr4S00691.20, Jcr4S00691.50, Jcr4S00692.10, Jcr4S00693.40, Jcr4S00694.30, Jcr4S00695.30, Jcr4S00695.50, Jcr4S00697.10, Jcr4S00699.10, Jcr4S00699.30, Jcr4S00699.50, Jcr4S00700.10,
Jcr4S00700.110, Jcr4S00700.20, Jcr4S00700.40, Jcr4S00701.10, Jcr4S00702.20, Jcr4S00703.20, Jcr4S00703.60, Jcr4S00704.100, Jcr4S00704.80, Jcr4S00706.110, Jcr4S00706.20, Jcr4S00706.40, Jcr4S00706.50, Jcr4S00706.90, Jcr4S00707.20, Jcr4S00707.30, Jcr4S00708.10, Jcr4S00709.20, Jcr4S00709.30, Jcr4S00709.40, Jcr4S00710.10, Jcr4S00711.30, Jcr4S00711.60, Jcr4S00711.80, Jcr4S00712.10,
Jcr4S00712.110, Jcr4S00712.120, Jcr4S00712.150, Jcr4S00712.30, Jcr4S00712.70, Jcr4S00713.30, Jcr4S00713.50, Jcr4S00713.60, Jcr4S00713.70, Jcr4S00713.80, Jcr4S00715.30, Jcr4S00715.60, Jcr4S00715.80, Jcr4S00716.10, Jcr4S00716.20, Jcr4S00716.50, Jcr4S00716.60, Jcr4S00717.50, Jcr4S00717.70, Jcr4S00717.90, Jcr4S00718.30, Jcr4S00719.120, Jcr4S00719.140, Jcr4S00719.20, Jcr4S00720.10,
Jcr4S00720.20, Jcr4S00720.40, Jcr4S00720.60, Jcr4S00721.100, Jcr4S00721.110, Jcr4S00721.30, Jcr4S00721.40, Jcr4S00721.70, Jcr4S00721.90, Jcr4S00722.40, Jcr4S00722.60, Jcr4S00724.100, Jcr4S00724.20, Jcr4S00727.20, Jcr4S00730.10, Jcr4S00730.30, Jcr4S00730.80, Jcr4S00731.20, Jcr4S00731.30, Jcr4S00731.50, Jcr4S00732.40, Jcr4S00732.60, Jcr4S00733.20, Jcr4S00733.40, Jcr4S00733.60,
Jcr4S00733.70, Jcr4S00733.80, Jcr4S00734.10, Jcr4S00735.30, Jcr4S00735.60, Jcr4S00736.120, Jcr4S00736.140, Jcr4S00736.160, Jcr4S00736.20, Jcr4S00737.90, Jcr4S00738.60, Jcr4S00739.70, Jcr4S00740.20, Jcr4S00742.10, Jcr4S00742.100, Jcr4S00742.20, Jcr4S00742.40, Jcr4S00742.50, Jcr4S00742.70, Jcr4S00742.90, Jcr4S00743.60, Jcr4S00745.130, Jcr4S00745.140, Jcr4S00745.30, Jcr4S00745.40,
Jcr4S00745.80, Jcr4S00745.90, Jcr4S00746.10, Jcr4S00747.10, Jcr4S00747.20, Jcr4S00749.40, Jcr4S00749.50, Jcr4S00750.10, Jcr4S00750.100, Jcr4S00750.30, Jcr4S00750.60, Jcr4S00752.130, Jcr4S00752.20, Jcr4S00752.40, Jcr4S00754.10, Jcr4S00757.40, Jcr4S00758.10, Jcr4S00758.20, Jcr4S00758.40, Jcr4S00758.60, Jcr4S00760.40, Jcr4S00761.30, Jcr4S00762.10, Jcr4S00765.20, Jcr4S00766.10,
Jcr4S00766.30, Jcr4S00768.80, Jcr4S00769.20, Jcr4S00769.50, Jcr4S00769.90, Jcr4S00770.10, Jcr4S00770.120, Jcr4S00770.60, Jcr4S00770.90, Jcr4S00771.10, Jcr4S00772.20, Jcr4S00773.30, Jcr4S00773.70, Jcr4S00774.10, Jcr4S00774.20, Jcr4S00776.100, Jcr4S00776.110, Jcr4S00776.20, Jcr4S00776.30, Jcr4S00776.60, Jcr4S00776.80, Jcr4S00777.10, Jcr4S00777.30, Jcr4S00778.10, Jcr4S00778.30,
Jcr4S00778.40, Jcr4S00778.60, Jcr4S00778.70, Jcr4S00779.10, Jcr4S00779.50, Jcr4S00779.70, Jcr4S00779.90, Jcr4S00781.10, Jcr4S00781.20, Jcr4S00781.30, Jcr4S00782.10, Jcr4S00782.100, Jcr4S00782.30, Jcr4S00782.90, Jcr4S00783.40, Jcr4S00784.10, Jcr4S00784.100, Jcr4S00784.120, Jcr4S00784.30, Jcr4S00784.40, Jcr4S00785.110, Jcr4S00785.130, Jcr4S00785.40, Jcr4S00785.80, Jcr4S00785.90,
Jcr4S00786.10, Jcr4S00786.50, Jcr4S00787.30, Jcr4S00787.40, Jcr4S00787.50, Jcr4S00788.100, Jcr4S00788.130, Jcr4S00788.50, Jcr4S00788.70, Jcr4S00790.50, Jcr4S00790.60, Jcr4S00791.10, Jcr4S00791.20, Jcr4S00791.30, Jcr4S00792.10, Jcr4S00793.20, Jcr4S00793.60, Jcr4S00793.80, Jcr4S00793.90, Jcr4S00794.10, Jcr4S00794.20, Jcr4S00794.30, Jcr4S00794.40, Jcr4S00794.60, Jcr4S00795.10,
Jcr4S00795.100, Jcr4S00795.110, Jcr4S00795.50, Jcr4S00795.80, Jcr4S00797.10, Jcr4S00798.20, Jcr4S00798.50, Jcr4S00799.10, Jcr4S00799.30, Jcr4S00799.40, Jcr4S00799.90, Jcr4S00801.10, Jcr4S00803.30, Jcr4S00803.40, Jcr4S00803.60, Jcr4S00804.20, Jcr4S00804.30, Jcr4S00804.60, Jcr4S00805.10, Jcr4S00805.130, Jcr4S00805.50, Jcr4S00805.60, Jcr4S00805.90, Jcr4S00806.20, Jcr4S00807.10,
Jcr4S00808.10, Jcr4S00809.20, Jcr4S00810.10, Jcr4S00811.30, Jcr4S00811.80, Jcr4S00814.10, Jcr4S00815.10, Jcr4S00816.70, Jcr4S00816.90, Jcr4S00817.60, Jcr4S00818.10, Jcr4S00818.100, Jcr4S00818.130, Jcr4S00818.160, Jcr4S00818.50, Jcr4S00818.60, Jcr4S00818.80, Jcr4S00820.40, Jcr4S00820.60, Jcr4S00820.70, Jcr4S00821.40, Jcr4S00822.30, Jcr4S00822.40, Jcr4S00822.50, Jcr4S00823.10,
Jcr4S00823.40, Jcr4S00823.60, Jcr4S00826.20, Jcr4S00828.50, Jcr4S00828.70, Jcr4S00828.90, Jcr4S00832.40, Jcr4S00832.50, Jcr4S00832.60, Jcr4S00832.70, Jcr4S00836.100, Jcr4S00836.30, Jcr4S00836.70, Jcr4S00839.10, Jcr4S00841.40, Jcr4S00841.80, Jcr4S00842.10, Jcr4S00842.50, Jcr4S00842.70, Jcr4S00843.100, Jcr4S00843.110, Jcr4S00843.120, Jcr4S00843.40, Jcr4S00844.30, Jcr4S00844.50,
Jcr4S00844.60, Jcr4S00845.30, Jcr4S00846.30, Jcr4S00846.60, Jcr4S00848.30, Jcr4S00848.80, Jcr4S00848.90, Jcr4S00850.10, Jcr4S00850.30, Jcr4S00851.20, Jcr4S00851.30, Jcr4S00852.20, Jcr4S00852.50, Jcr4S00852.80, Jcr4S00855.110, Jcr4S00855.20, Jcr4S00855.50, Jcr4S00855.60, Jcr4S00855.70, Jcr4S00856.90, Jcr4S00858.10, Jcr4S00858.20, Jcr4S00859.20, Jcr4S00859.30, Jcr4S00862.30,
Jcr4S00862.40, Jcr4S00862.50, Jcr4S00862.90, Jcr4S00865.50, Jcr4S00865.60, Jcr4S00866.10, Jcr4S00866.100, Jcr4S00866.20, Jcr4S00866.30, Jcr4S00866.80, Jcr4S00867.110, Jcr4S00867.50, Jcr4S00867.90, Jcr4S00868.120, Jcr4S00868.30, Jcr4S00868.50, Jcr4S00868.60, Jcr4S00868.80, Jcr4S00868.90, Jcr4S00870.10, Jcr4S00871.40, Jcr4S00871.70, Jcr4S00872.40, Jcr4S00872.60, Jcr4S00874.40,
Jcr4S00879.30, Jcr4S00880.100, Jcr4S00880.20, Jcr4S00880.60, Jcr4S00880.80, Jcr4S00880.90, Jcr4S00882.60, Jcr4S00884.10, Jcr4S00888.60, Jcr4S00889.30, Jcr4S00889.50, Jcr4S00889.70, Jcr4S00890.40, Jcr4S00891.30, Jcr4S00891.60, Jcr4S00892.10, Jcr4S00892.30, Jcr4S00892.40, Jcr4S00892.50, Jcr4S00892.60, Jcr4S00893.40, Jcr4S00893.50, Jcr4S00893.70, Jcr4S00894.30, Jcr4S00895.30,
Jcr4S00895.40, Jcr4S00895.50, Jcr4S00898.20, Jcr4S00898.60, Jcr4S00899.120, Jcr4S00899.30, Jcr4S00899.80, Jcr4S00900.10, Jcr4S00901.50, Jcr4S00903.10, Jcr4S00903.20, Jcr4S00903.30, Jcr4S00903.50, Jcr4S00904.100, Jcr4S00904.50, Jcr4S00904.70, Jcr4S00904.90, Jcr4S00906.20, Jcr4S00906.30, Jcr4S00906.50, Jcr4S00907.30, Jcr4S00909.30, Jcr4S00909.50, Jcr4S00910.30, Jcr4S00910.60,
Jcr4S00911.10, Jcr4S00911.50, Jcr4S00911.70, Jcr4S00911.90, Jcr4S00913.20, Jcr4S00913.60, Jcr4S00914.10, Jcr4S00914.20, Jcr4S00914.30, Jcr4S00915.20, Jcr4S00916.10, Jcr4S00916.20, Jcr4S00916.30, Jcr4S00916.80, Jcr4S00916.90, Jcr4S00917.30, Jcr4S00918.10, Jcr4S00918.30, Jcr4S00919.30, Jcr4S00919.40, Jcr4S00919.50, Jcr4S00919.60, Jcr4S00919.80, Jcr4S00920.40, Jcr4S00921.20,
Jcr4S00921.40, Jcr4S00922.30, Jcr4S00922.70, Jcr4S00923.10, Jcr4S00924.10, Jcr4S00924.110, Jcr4S00924.30, Jcr4S00924.50, Jcr4S00924.70, Jcr4S00925.50, Jcr4S00928.10, Jcr4S00928.20, Jcr4S00928.30, Jcr4S00929.30, Jcr4S00929.40, Jcr4S00931.40, Jcr4S00933.10, Jcr4S00933.70, Jcr4S00934.50, Jcr4S00935.20, Jcr4S00937.10, Jcr4S00937.60, Jcr4S00938.10, Jcr4S00938.40, Jcr4S00938.70,
Jcr4S00939.20, Jcr4S00940.20, Jcr4S00940.60, Jcr4S00940.70, Jcr4S00940.80, Jcr4S00942.10, Jcr4S00945.50, Jcr4S00947.100, Jcr4S00947.110, Jcr4S00947.50, Jcr4S00947.60, Jcr4S00947.80, Jcr4S00947.90, Jcr4S00948.10, Jcr4S00948.80, Jcr4S00950.20, Jcr4S00950.30, Jcr4S00951.10, Jcr4S00951.50, Jcr4S00953.10, Jcr4S00953.30, Jcr4S00956.10, Jcr4S00957.20, Jcr4S00957.30, Jcr4S00957.50,
Jcr4S00960.30, Jcr4S00961.10, Jcr4S00961.30, Jcr4S00961.40, Jcr4S00963.10, Jcr4S00963.20, Jcr4S00964.20, Jcr4S00964.30, Jcr4S00964.90, Jcr4S00966.40, Jcr4S00967.40, Jcr4S00967.70, Jcr4S00968.40, Jcr4S00969.30, Jcr4S00969.40, Jcr4S00969.50, Jcr4S00969.60, Jcr4S00970.10, Jcr4S00971.10, Jcr4S00971.110, Jcr4S00971.30, Jcr4S00972.30, Jcr4S00973.30, Jcr4S00973.50, Jcr4S00975.20,
Jcr4S00975.30, Jcr4S00975.70, Jcr4S00976.10, Jcr4S00976.20, Jcr4S00977.20, Jcr4S00978.10, Jcr4S00978.30, Jcr4S00978.50, Jcr4S00978.80, Jcr4S00979.10, Jcr4S00981.10, Jcr4S00981.30, Jcr4S00981.40, Jcr4S00982.140, Jcr4S00982.40, Jcr4S00982.50, Jcr4S00982.60, Jcr4S00982.70, Jcr4S00982.80, Jcr4S00983.50, Jcr4S00983.60, Jcr4S00984.60, Jcr4S00985.40, Jcr4S00987.40, Jcr4S00988.10,
Jcr4S00988.20, Jcr4S00988.30, Jcr4S00988.70, Jcr4S00988.80, Jcr4S00988.90, Jcr4S00989.40, Jcr4S00989.60, Jcr4S00990.60, Jcr4S00993.10, Jcr4S00993.70, Jcr4S00994.10, Jcr4S00995.20, Jcr4S00996.30, Jcr4S00998.20, Jcr4S00998.70, Jcr4S00998.80, Jcr4S01000.10, Jcr4S01001.30, Jcr4S01001.40, Jcr4S01001.50, Jcr4S01003.10, Jcr4S01003.60, Jcr4S01003.70, Jcr4S01004.20, Jcr4S01004.30,
Jcr4S01006.10, Jcr4S01007.20, Jcr4S01007.30, Jcr4S01008.10, Jcr4S01008.20, Jcr4S01009.20, Jcr4S01009.30, Jcr4S01012.50, Jcr4S01014.20, Jcr4S01014.30, Jcr4S01014.40, Jcr4S01014.50, Jcr4S01014.60, Jcr4S01014.80, Jcr4S01014.90, Jcr4S01015.110, Jcr4S01015.20, Jcr4S01015.40, Jcr4S01017.10, Jcr4S01019.40, Jcr4S01020.40, Jcr4S01022.20, Jcr4S01023.10, Jcr4S01023.60, Jcr4S01023.80,
Jcr4S01024.40, Jcr4S01025.30, Jcr4S01025.60, Jcr4S01026.30, Jcr4S01026.60, Jcr4S01026.70, Jcr4S01026.90, Jcr4S01028.30, Jcr4S01028.40, Jcr4S01028.50, Jcr4S01029.40, Jcr4S01030.10, Jcr4S01030.20, Jcr4S01030.30, Jcr4S01030.70, Jcr4S01030.80, Jcr4S01032.30, Jcr4S01033.20, Jcr4S01033.30, Jcr4S01036.10, Jcr4S01037.30, Jcr4S01037.60, Jcr4S01038.120, Jcr4S01038.30, Jcr4S01039.10,
Jcr4S01039.30, Jcr4S01039.40, Jcr4S01040.20, Jcr4S01040.30, Jcr4S01040.50, Jcr4S01040.70, Jcr4S01041.40, Jcr4S01041.50, Jcr4S01043.60, Jcr4S01043.70, Jcr4S01045.120, Jcr4S01045.40, Jcr4S01045.50, Jcr4S01045.60, Jcr4S01046.30, Jcr4S01047.30, Jcr4S01048.20, Jcr4S01049.10, Jcr4S01050.30, Jcr4S01052.10, Jcr4S01052.40, Jcr4S01054.50, Jcr4S01056.20, Jcr4S01056.40, Jcr4S01058.30,
Jcr4S01059.30, Jcr4S01059.60, Jcr4S01060.70, Jcr4S01061.10, Jcr4S01061.20, Jcr4S01061.40, Jcr4S01062.40, Jcr4S01062.70, Jcr4S01062.80, Jcr4S01063.20, Jcr4S01064.20, Jcr4S01065.20, Jcr4S01065.40, Jcr4S01066.10, Jcr4S01067.40, Jcr4S01068.10, Jcr4S01070.10, Jcr4S01070.110, Jcr4S01070.120, Jcr4S01070.50, Jcr4S01070.70, Jcr4S01071.30, Jcr4S01071.50, Jcr4S01072.10, Jcr4S01073.30,
Jcr4S01074.20, Jcr4S01076.50, Jcr4S01077.30, Jcr4S01082.20, Jcr4S01084.30, Jcr4S01086.40, Jcr4S01088.30, Jcr4S01088.50, Jcr4S01089.30, Jcr4S01092.20, Jcr4S01092.30, Jcr4S01095.30, Jcr4S01095.40, Jcr4S01096.40, Jcr4S01096.50, Jcr4S01099.30, Jcr4S01100.10, Jcr4S01101.40, Jcr4S01101.70, Jcr4S01101.90, Jcr4S01102.10, Jcr4S01102.30, Jcr4S01102.50, Jcr4S01102.90, Jcr4S01103.60,
Jcr4S01104.10, Jcr4S01104.120, Jcr4S01104.130, Jcr4S01104.40, Jcr4S01104.60, Jcr4S01104.70, Jcr4S01105.30, Jcr4S01105.50, Jcr4S01106.90, Jcr4S01110.40, Jcr4S01110.50, Jcr4S01112.30, Jcr4S01112.40, Jcr4S01114.10, Jcr4S01114.30, Jcr4S01114.50, Jcr4S01114.80, Jcr4S01114.90, Jcr4S01116.10, Jcr4S01116.40, Jcr4S01116.50, Jcr4S01116.60, Jcr4S01116.90, Jcr4S01117.10, Jcr4S01118.30,
Jcr4S01118.40, Jcr4S01118.70, Jcr4S01121.100, Jcr4S01121.80, Jcr4S01122.10, Jcr4S01122.60, Jcr4S01122.70, Jcr4S01122.90, Jcr4S01124.30, Jcr4S01124.40, Jcr4S01124.50, Jcr4S01124.60, Jcr4S01124.80, Jcr4S01127.10, Jcr4S01127.20, Jcr4S01127.60, Jcr4S01127.70, Jcr4S01127.80, Jcr4S01129.10, Jcr4S01129.30, Jcr4S01129.40, Jcr4S01129.50, Jcr4S01130.40, Jcr4S01131.20, Jcr4S01133.20,
Jcr4S01134.40, Jcr4S01134.60, Jcr4S01136.20, Jcr4S01136.40, Jcr4S01136.50, Jcr4S01136.60, Jcr4S01137.20, Jcr4S01138.10, Jcr4S01138.20, Jcr4S01138.30, Jcr4S01139.20, Jcr4S01139.30, Jcr4S01139.50, Jcr4S01139.60, Jcr4S01140.20, Jcr4S01141.40, Jcr4S01142.60, Jcr4S01144.40, Jcr4S01145.10, Jcr4S01145.50, Jcr4S01146.70, Jcr4S01148.10, Jcr4S01149.30, Jcr4S01150.20, Jcr4S01150.30,
Jcr4S01150.40, Jcr4S01150.60, Jcr4S01153.30, Jcr4S01153.40, Jcr4S01154.10, Jcr4S01154.20, Jcr4S01154.30, Jcr4S01155.20, Jcr4S01156.30, Jcr4S01156.50, Jcr4S01156.90, Jcr4S01157.10, Jcr4S01157.40, Jcr4S01158.20, Jcr4S01158.70, Jcr4S01161.50, Jcr4S01162.40, Jcr4S01162.60, Jcr4S01162.70, Jcr4S01162.90, Jcr4S01163.10, Jcr4S01164.30, Jcr4S01164.40, Jcr4S01164.80, Jcr4S01165.10,
Jcr4S01165.40, Jcr4S01166.40, Jcr4S01167.10, Jcr4S01168.20, Jcr4S01168.30, Jcr4S01168.90, Jcr4S01169.30, Jcr4S01169.50, Jcr4S01169.60, Jcr4S01169.70, Jcr4S01170.40, Jcr4S01171.20, Jcr4S01171.40, Jcr4S01171.70, Jcr4S01174.10, Jcr4S01175.50, Jcr4S01175.70, Jcr4S01175.80, Jcr4S01176.30, Jcr4S01177.10, Jcr4S01177.30, Jcr4S01177.50, Jcr4S01178.30, Jcr4S01179.40, Jcr4S01179.50,
Jcr4S01180.20, Jcr4S01180.40, Jcr4S01180.60, Jcr4S01181.50, Jcr4S01183.20, Jcr4S01183.50, Jcr4S01183.60, Jcr4S01184.10, Jcr4S01184.20, Jcr4S01184.30, Jcr4S01184.70, Jcr4S01186.100, Jcr4S01186.30, Jcr4S01186.90, Jcr4S01187.50, Jcr4S01187.70, Jcr4S01188.60, Jcr4S01188.70, Jcr4S01188.80, Jcr4S01189.10, Jcr4S01189.20, Jcr4S01189.40, Jcr4S01189.70, Jcr4S01190.10, Jcr4S01191.10,
Jcr4S01191.30, Jcr4S01192.10, Jcr4S01192.30, Jcr4S01195.100, Jcr4S01195.20, Jcr4S01195.40, Jcr4S01195.70, Jcr4S01195.80, Jcr4S01196.20, Jcr4S01196.60, Jcr4S01196.90, Jcr4S01198.10, Jcr4S01198.20, Jcr4S01198.30, Jcr4S01198.40, Jcr4S01200.40, Jcr4S01200.50, Jcr4S01201.60, Jcr4S01202.100, Jcr4S01202.110, Jcr4S01202.20, Jcr4S01203.50, Jcr4S01203.90, Jcr4S01204.10, Jcr4S01208.30,
Jcr4S01210.20, Jcr4S01211.20, Jcr4S01211.30, Jcr4S01213.10, Jcr4S01214.100, Jcr4S01214.60, Jcr4S01215.110, Jcr4S01215.130, Jcr4S01215.150, Jcr4S01215.30, Jcr4S01215.40, Jcr4S01217.40, Jcr4S01217.60, Jcr4S01217.80, Jcr4S01219.20, Jcr4S01220.30, Jcr4S01221.60, Jcr4S01221.80, Jcr4S01222.40, Jcr4S01222.60, Jcr4S01223.10, Jcr4S01223.30, Jcr4S01223.50, Jcr4S01225.20, Jcr4S01227.20,
Jcr4S01227.30, Jcr4S01227.70, Jcr4S01229.20, Jcr4S01230.20, Jcr4S01230.30, Jcr4S01230.40, Jcr4S01230.80, Jcr4S01232.10, Jcr4S01232.100, Jcr4S01232.20, Jcr4S01232.30, Jcr4S01232.60, Jcr4S01232.80, Jcr4S01232.90, Jcr4S01233.20, Jcr4S01233.30, Jcr4S01233.40, Jcr4S01234.110, Jcr4S01234.40, Jcr4S01234.60, Jcr4S01236.30, Jcr4S01240.10, Jcr4S01240.20, Jcr4S01242.20, Jcr4S01242.40,
Jcr4S01242.50, Jcr4S01242.60, Jcr4S01242.70, Jcr4S01243.10, Jcr4S01244.20, Jcr4S01245.10, Jcr4S01247.30, Jcr4S01247.40, Jcr4S01249.30, Jcr4S01250.30, Jcr4S01251.10, Jcr4S01251.60, Jcr4S01252.30, Jcr4S01252.40, Jcr4S01254.40, Jcr4S01256.30, Jcr4S01256.50, Jcr4S01256.60, Jcr4S01260.20, Jcr4S01260.30, Jcr4S01260.40, Jcr4S01265.40, Jcr4S01266.40, Jcr4S01266.60, Jcr4S01269.30,
Jcr4S01269.70, Jcr4S01270.80, Jcr4S01272.10, Jcr4S01272.20, Jcr4S01272.30, Jcr4S01273.20, Jcr4S01274.20, Jcr4S01274.40, Jcr4S01274.80, Jcr4S01274.90, Jcr4S01276.110, Jcr4S01276.170, Jcr4S01278.10, Jcr4S01278.30, Jcr4S01279.20, Jcr4S01279.30, Jcr4S01279.40, Jcr4S01280.10, Jcr4S01280.20, Jcr4S01281.10, Jcr4S01282.20, Jcr4S01283.10, Jcr4S01283.20, Jcr4S01283.30, Jcr4S01283.40,
Jcr4S01284.30, Jcr4S01284.40, Jcr4S01284.50, Jcr4S01284.60, Jcr4S01284.80, Jcr4S01285.10, Jcr4S01285.110, Jcr4S01285.130, Jcr4S01285.150, Jcr4S01285.60, Jcr4S01286.20, Jcr4S01286.30, Jcr4S01286.60, Jcr4S01286.80, Jcr4S01288.10, Jcr4S01288.20, Jcr4S01288.30, Jcr4S01288.40, Jcr4S01289.20, Jcr4S01290.50, Jcr4S01291.10, Jcr4S01291.40, Jcr4S01291.50, Jcr4S01291.60, Jcr4S01292.30,
Jcr4S01293.30, Jcr4S01295.20, Jcr4S01297.30, Jcr4S01299.30, Jcr4S01301.30, Jcr4S01301.50, Jcr4S01302.30, Jcr4S01302.90, Jcr4S01303.10, Jcr4S01303.30, Jcr4S01304.40, Jcr4S01305.20, Jcr4S01305.50, Jcr4S01306.20, Jcr4S01306.40, Jcr4S01308.20, Jcr4S01309.10, Jcr4S01310.100, Jcr4S01310.80, Jcr4S01310.90, Jcr4S01311.20, Jcr4S01312.10, Jcr4S01312.40, Jcr4S01312.50, Jcr4S01313.40,
Jcr4S01314.40, Jcr4S01314.70, Jcr4S01316.30, Jcr4S01317.10, Jcr4S01317.20, Jcr4S01317.40, Jcr4S01317.60, Jcr4S01319.40, Jcr4S01320.60, Jcr4S01322.100, Jcr4S01322.20, Jcr4S01322.70, Jcr4S01323.20, Jcr4S01323.50, Jcr4S01323.60, Jcr4S01323.80, Jcr4S01324.100, Jcr4S01324.40, Jcr4S01324.90, Jcr4S01325.40, Jcr4S01327.10, Jcr4S01328.30, Jcr4S01329.30, Jcr4S01330.10, Jcr4S01331.40,
Jcr4S01332.10, Jcr4S01334.70, Jcr4S01337.10, Jcr4S01337.40, Jcr4S01338.70, Jcr4S01338.90, Jcr4S01340.10, Jcr4S01340.100, Jcr4S01340.20, Jcr4S01340.30, Jcr4S01340.60, Jcr4S01340.80, Jcr4S01341.20, Jcr4S01341.50, Jcr4S01342.20, Jcr4S01342.40, Jcr4S01343.30, Jcr4S01344.20, Jcr4S01344.30, Jcr4S01344.40, Jcr4S01344.50, Jcr4S01344.80, Jcr4S01346.50, Jcr4S01347.10, Jcr4S01347.40,
Jcr4S01348.10, Jcr4S01351.60, Jcr4S01352.10, Jcr4S01352.90, Jcr4S01354.10, Jcr4S01354.20, Jcr4S01354.30, Jcr4S01354.40, Jcr4S01355.20, Jcr4S01356.10, Jcr4S01356.30, Jcr4S01357.50, Jcr4S01358.10, Jcr4S01359.10, Jcr4S01359.20, Jcr4S01359.50, Jcr4S01360.50, Jcr4S01361.40, Jcr4S01362.90, Jcr4S01363.30, Jcr4S01363.40, Jcr4S01363.70, Jcr4S01364.20, Jcr4S01365.20, Jcr4S01365.50,
Jcr4S01367.20, Jcr4S01367.30, Jcr4S01370.50, Jcr4S01372.40, Jcr4S01374.60, Jcr4S01375.30, Jcr4S01376.50, Jcr4S01380.10, Jcr4S01381.20, Jcr4S01382.30, Jcr4S01384.40, Jcr4S01385.60, Jcr4S01386.30, Jcr4S01386.40, Jcr4S01387.20, Jcr4S01390.10, Jcr4S01391.70, Jcr4S01392.20, Jcr4S01392.40, Jcr4S01394.40, Jcr4S01394.50, Jcr4S01394.60, Jcr4S01398.50, Jcr4S01398.70, Jcr4S01398.80,
Jcr4S01400.10, Jcr4S01402.30, Jcr4S01404.30, Jcr4S01404.40, Jcr4S01404.70, Jcr4S01405.30, Jcr4S01406.20, Jcr4S01406.40, Jcr4S01409.10, Jcr4S01409.20, Jcr4S01412.20, Jcr4S01413.20, Jcr4S01414.30, Jcr4S01415.40, Jcr4S01415.50, Jcr4S01415.60, Jcr4S01416.40, Jcr4S01416.70, Jcr4S01416.80, Jcr4S01416.90, Jcr4S01417.10, Jcr4S01417.20, Jcr4S01419.10, Jcr4S01419.50, Jcr4S01420.70,
Jcr4S01420.80, Jcr4S01421.40, Jcr4S01421.60, Jcr4S01422.20, Jcr4S01423.20, Jcr4S01423.40, Jcr4S01426.100, Jcr4S01426.30, Jcr4S01426.50, Jcr4S01426.80, Jcr4S01426.90, Jcr4S01428.20, Jcr4S01428.60, Jcr4S01429.70, Jcr4S01430.40, Jcr4S01431.20, Jcr4S01431.30, Jcr4S01431.40, Jcr4S01433.10, Jcr4S01433.20, Jcr4S01433.30, Jcr4S01433.40, Jcr4S01434.20, Jcr4S01436.20, Jcr4S01436.50,
Jcr4S01438.10, Jcr4S01438.20, Jcr4S01443.20, Jcr4S01444.10, Jcr4S01444.100, Jcr4S01444.20, Jcr4S01444.80, Jcr4S01445.120, Jcr4S01445.20, Jcr4S01445.50, Jcr4S01445.80, Jcr4S01447.30, Jcr4S01447.40, Jcr4S01447.60, Jcr4S01448.10, Jcr4S01448.30, Jcr4S01448.50, Jcr4S01449.20, Jcr4S01452.10, Jcr4S01453.50, Jcr4S01453.60, Jcr4S01455.10, Jcr4S01456.20, Jcr4S01456.60, Jcr4S01458.20,
Jcr4S01459.10, Jcr4S01459.30, Jcr4S01461.30, Jcr4S01462.10, Jcr4S01464.20, Jcr4S01465.20, Jcr4S01466.10, Jcr4S01466.20, Jcr4S01466.30, Jcr4S01466.70, Jcr4S01466.80, Jcr4S01467.40, Jcr4S01470.10, Jcr4S01470.30, Jcr4S01470.80, Jcr4S01471.10, Jcr4S01472.40, Jcr4S01475.50, Jcr4S01475.60, Jcr4S01477.20, Jcr4S01477.30, Jcr4S01477.40, Jcr4S01477.50, Jcr4S01478.40, Jcr4S01479.10,
Jcr4S01479.30, Jcr4S01480.30, Jcr4S01480.50, Jcr4S01480.60, Jcr4S01480.70, Jcr4S01481.50, Jcr4S01482.30, Jcr4S01482.40, Jcr4S01483.10, Jcr4S01484.20, Jcr4S01484.30, Jcr4S01485.10, Jcr4S01486.20, Jcr4S01487.30, Jcr4S01488.30, Jcr4S01488.40, Jcr4S01489.10, Jcr4S01489.40, Jcr4S01491.20, Jcr4S01493.70, Jcr4S01496.20, Jcr4S01496.60, Jcr4S01498.20, Jcr4S01499.10, Jcr4S01499.20,
Jcr4S01501.20, Jcr4S01502.50, Jcr4S01503.100, Jcr4S01503.110, Jcr4S01503.50, Jcr4S01503.60, Jcr4S01503.70, Jcr4S01503.90, Jcr4S01504.30, Jcr4S01504.40, Jcr4S01505.20, Jcr4S01506.10, Jcr4S01506.40, Jcr4S01507.20, Jcr4S01508.40, Jcr4S01508.60, Jcr4S01509.100, Jcr4S01509.110, Jcr4S01509.120, Jcr4S01509.30, Jcr4S01509.50, Jcr4S01509.80, Jcr4S01510.10, Jcr4S01510.80, Jcr4S01510.90,
Jcr4S01512.40, Jcr4S01513.10, Jcr4S01514.10, Jcr4S01514.40, Jcr4S01514.50, Jcr4S01515.40, Jcr4S01515.60, Jcr4S01518.60, Jcr4S01519.120, Jcr4S01519.40, Jcr4S01521.10, Jcr4S01522.10, Jcr4S01522.40, Jcr4S01523.20, Jcr4S01523.50, Jcr4S01523.70, Jcr4S01523.80, Jcr4S01523.90, Jcr4S01524.10, Jcr4S01525.10, Jcr4S01526.80, Jcr4S01527.10, Jcr4S01527.20, Jcr4S01527.30, Jcr4S01529.10,
Jcr4S01529.30, Jcr4S01529.40, Jcr4S01529.80, Jcr4S01530.10, Jcr4S01530.20, Jcr4S01531.10, Jcr4S01532.10, Jcr4S01532.30, Jcr4S01532.40, Jcr4S01532.50, Jcr4S01533.10, Jcr4S01533.50, Jcr4S01533.60, Jcr4S01533.70, Jcr4S01534.50, Jcr4S01535.10, Jcr4S01535.60, Jcr4S01536.20, Jcr4S01536.40, Jcr4S01536.50, Jcr4S01536.60, Jcr4S01536.70, Jcr4S01538.10, Jcr4S01538.30, Jcr4S01542.10,
Jcr4S01542.100, Jcr4S01542.110, Jcr4S01542.20, Jcr4S01542.90, Jcr4S01545.20, Jcr4S01546.30, Jcr4S01546.60, Jcr4S01547.40, Jcr4S01552.10, Jcr4S01552.40, Jcr4S01552.50, Jcr4S01552.60, Jcr4S01553.20, Jcr4S01553.40, Jcr4S01554.80, Jcr4S01556.80, Jcr4S01559.30, Jcr4S01562.30, Jcr4S01562.40, Jcr4S01562.50, Jcr4S01563.10, Jcr4S01563.20, Jcr4S01563.40, Jcr4S01564.10, Jcr4S01567.100,
Jcr4S01567.40, Jcr4S01567.90, Jcr4S01569.140, Jcr4S01569.60, Jcr4S01570.10, Jcr4S01571.50, Jcr4S01573.20, Jcr4S01573.60, Jcr4S01574.20, Jcr4S01575.10, Jcr4S01577.10, Jcr4S01584.20, Jcr4S01584.30, Jcr4S01585.10, Jcr4S01585.20, Jcr4S01586.20, Jcr4S01586.30, Jcr4S01586.40, Jcr4S01587.10, Jcr4S01590.140, Jcr4S01590.60, Jcr4S01591.60, Jcr4S01592.20, Jcr4S01592.40, Jcr4S01593.20,
Jcr4S01593.40, Jcr4S01594.10, Jcr4S01594.50, Jcr4S01597.40, Jcr4S01598.30, Jcr4S01598.40, Jcr4S01599.10, Jcr4S01602.10, Jcr4S01602.20, Jcr4S01602.30, Jcr4S01603.10, Jcr4S01604.10, Jcr4S01604.20, Jcr4S01605.20, Jcr4S01605.30, Jcr4S01605.60, Jcr4S01606.20, Jcr4S01608.40, Jcr4S01608.60, Jcr4S01612.20, Jcr4S01612.30, Jcr4S01614.10, Jcr4S01614.100, Jcr4S01614.20, Jcr4S01614.40,
Jcr4S01614.60, Jcr4S01614.80, Jcr4S01615.30, Jcr4S01615.40, Jcr4S01616.20, Jcr4S01616.30, Jcr4S01616.50, Jcr4S01618.20, Jcr4S01619.30, Jcr4S01621.20, Jcr4S01621.80, Jcr4S01621.90, Jcr4S01623.10, Jcr4S01623.40, Jcr4S01624.10, Jcr4S01626.10, Jcr4S01627.20, Jcr4S01627.70, Jcr4S01628.10, Jcr4S01628.20, Jcr4S01629.30, Jcr4S01630.10, Jcr4S01635.10, Jcr4S01635.30, Jcr4S01636.60,
Jcr4S01636.70, Jcr4S01637.20, Jcr4S01637.60, Jcr4S01639.20, Jcr4S01640.40, Jcr4S01642.20, Jcr4S01643.50, Jcr4S01644.40, Jcr4S01644.50, Jcr4S01644.60, Jcr4S01646.10, Jcr4S01647.20, Jcr4S01648.10, Jcr4S01648.20, Jcr4S01650.10, Jcr4S01650.100, Jcr4S01650.50, Jcr4S01650.80, Jcr4S01651.30, Jcr4S01651.40, Jcr4S01651.50, Jcr4S01651.80, Jcr4S01652.10, Jcr4S01652.40, Jcr4S01654.40,
Jcr4S01655.10, Jcr4S01655.40, Jcr4S01656.20, Jcr4S01656.40, Jcr4S01657.30, Jcr4S01658.20, Jcr4S01660.10, Jcr4S01660.30, Jcr4S01661.10, Jcr4S01662.10, Jcr4S01662.60, Jcr4S01662.70, Jcr4S01663.10, Jcr4S01664.20, Jcr4S01664.50, Jcr4S01664.70, Jcr4S01665.10, Jcr4S01666.10, Jcr4S01666.100, Jcr4S01666.120, Jcr4S01666.50, Jcr4S01666.70, Jcr4S01667.10, Jcr4S01667.50, Jcr4S01668.20,
Jcr4S01668.30, Jcr4S01668.40, Jcr4S01668.50, Jcr4S01670.30, Jcr4S01671.30, Jcr4S01673.10, Jcr4S01673.50, Jcr4S01674.10, Jcr4S01675.30, Jcr4S01679.20, Jcr4S01679.30, Jcr4S01679.40, Jcr4S01679.50, Jcr4S01679.80, Jcr4S01681.10, Jcr4S01681.30, Jcr4S01682.10, Jcr4S01682.20, Jcr4S01682.30, Jcr4S01682.40, Jcr4S01682.60, Jcr4S01683.10, Jcr4S01683.20, Jcr4S01683.50, Jcr4S01683.70,
Jcr4S01684.10, Jcr4S01685.20, Jcr4S01685.30, Jcr4S01686.10, Jcr4S01686.40, Jcr4S01686.50, Jcr4S01689.30, Jcr4S01690.40, Jcr4S01690.60, Jcr4S01690.70, Jcr4S01691.10, Jcr4S01692.40, Jcr4S01697.60, Jcr4S01697.70, Jcr4S01700.30, Jcr4S01701.10, Jcr4S01701.50, Jcr4S01702.30, Jcr4S01702.40, Jcr4S01704.20, Jcr4S01704.30, Jcr4S01705.30, Jcr4S01705.40, Jcr4S01710.30, Jcr4S01710.50,
Jcr4S01712.20, Jcr4S01715.20, Jcr4S01720.10, Jcr4S01722.20, Jcr4S01723.50, Jcr4S01724.30, Jcr4S01724.40, Jcr4S01726.20, Jcr4S01726.30, Jcr4S01728.20, Jcr4S01728.30, Jcr4S01730.30, Jcr4S01730.40, Jcr4S01730.50, Jcr4S01732.10, Jcr4S01732.150, Jcr4S01733.60, Jcr4S01735.10, Jcr4S01735.20, Jcr4S01735.60, Jcr4S01740.20, Jcr4S01741.20, Jcr4S01744.20, Jcr4S01745.30, Jcr4S01745.40,
Jcr4S01746.20, Jcr4S01746.50, Jcr4S01747.40, Jcr4S01747.90, Jcr4S01748.20, Jcr4S01748.30, Jcr4S01748.40, Jcr4S01749.10, Jcr4S01749.50, Jcr4S01750.20, Jcr4S01751.10, Jcr4S01752.120, Jcr4S01752.130, Jcr4S01752.40, Jcr4S01756.40, Jcr4S01756.50, Jcr4S01756.70, Jcr4S01757.30, Jcr4S01758.30, Jcr4S01758.40, Jcr4S01758.60, Jcr4S01759.10, Jcr4S01759.20, Jcr4S01760.10, Jcr4S01761.10,
Jcr4S01762.20, Jcr4S01762.30, Jcr4S01763.60, Jcr4S01763.80, Jcr4S01764.20, Jcr4S01764.40, Jcr4S01764.60, Jcr4S01766.80, Jcr4S01769.10, Jcr4S01769.20, Jcr4S01769.30, Jcr4S01770.20, Jcr4S01770.40, Jcr4S01770.70, Jcr4S01771.20, Jcr4S01772.100, Jcr4S01772.140, Jcr4S01772.30, Jcr4S01772.50, Jcr4S01772.70, Jcr4S01772.80, Jcr4S01773.30, Jcr4S01774.30, Jcr4S01774.60, Jcr4S01774.70,
Jcr4S01775.10, Jcr4S01776.10, Jcr4S01777.70, Jcr4S01778.50, Jcr4S01778.60, Jcr4S01779.40, Jcr4S01780.10, Jcr4S01780.20, Jcr4S01780.30, Jcr4S01780.60, Jcr4S01784.50, Jcr4S01785.10, Jcr4S01786.40, Jcr4S01786.70, Jcr4S01788.10, Jcr4S01788.30, Jcr4S01788.50, Jcr4S01789.30, Jcr4S01790.40, Jcr4S01790.50, Jcr4S01792.30, Jcr4S01794.20, Jcr4S01796.30, Jcr4S01797.20, Jcr4S01797.40,
Jcr4S01797.60, Jcr4S01798.10, Jcr4S01799.20, Jcr4S01799.40, Jcr4S01800.10, Jcr4S01801.10, Jcr4S01801.40, Jcr4S01803.10, Jcr4S01803.30, Jcr4S01803.40, Jcr4S01805.10, Jcr4S01805.40, Jcr4S01806.10, Jcr4S01806.20, Jcr4S01806.30, Jcr4S01808.30, Jcr4S01808.70, Jcr4S01809.10, Jcr4S01809.20, Jcr4S01810.40, Jcr4S01814.10, Jcr4S01814.20, Jcr4S01815.50, Jcr4S01816.30, Jcr4S01818.20,
Jcr4S01818.30, Jcr4S01818.70, Jcr4S01818.80, Jcr4S01818.90, Jcr4S01819.10, Jcr4S01819.30, Jcr4S01820.10, Jcr4S01820.20, Jcr4S01821.40, Jcr4S01822.10, Jcr4S01823.30, Jcr4S01824.20, Jcr4S01824.50, Jcr4S01824.60, Jcr4S01827.10, Jcr4S01828.30, Jcr4S01829.40, Jcr4S01830.20, Jcr4S01832.10, Jcr4S01833.30, Jcr4S01833.40, Jcr4S01836.10, Jcr4S01836.20, Jcr4S01836.30, Jcr4S01838.10,
Jcr4S01839.80, Jcr4S01840.10, Jcr4S01840.20, Jcr4S01841.20, Jcr4S01841.30, Jcr4S01842.10, Jcr4S01842.50, Jcr4S01843.20, Jcr4S01845.10, Jcr4S01845.50, Jcr4S01846.20, Jcr4S01848.20, Jcr4S01849.10, Jcr4S01850.30, Jcr4S01850.40, Jcr4S01850.80, Jcr4S01852.10, Jcr4S01853.40, Jcr4S01856.20, Jcr4S01857.20, Jcr4S01858.10, Jcr4S01858.40, Jcr4S01859.10, Jcr4S01861.10, Jcr4S01861.40,
Jcr4S01862.100, Jcr4S01862.40, Jcr4S01862.80, Jcr4S01863.20, Jcr4S01864.40, Jcr4S01866.70, Jcr4S01867.10, Jcr4S01867.40, Jcr4S01867.50, Jcr4S01867.60, Jcr4S01868.10, Jcr4S01869.30, Jcr4S01869.40, Jcr4S01869.70, Jcr4S01870.10, Jcr4S01870.60, Jcr4S01875.20, Jcr4S01876.10, Jcr4S01876.40, Jcr4S01876.50, Jcr4S01876.70, Jcr4S01878.10, Jcr4S01878.40, Jcr4S01879.30, Jcr4S01879.50,
Jcr4S01879.60, Jcr4S01879.70, Jcr4S01880.10, Jcr4S01880.140, Jcr4S01880.40, Jcr4S01880.50, Jcr4S01880.60, Jcr4S01881.10, Jcr4S01884.100, Jcr4S01884.30, Jcr4S01884.40, Jcr4S01884.60, Jcr4S01884.80, Jcr4S01884.90, Jcr4S01887.30, Jcr4S01888.50, Jcr4S01890.20, Jcr4S01890.40, Jcr4S01892.50, Jcr4S01894.20, Jcr4S01894.40, Jcr4S01894.60, Jcr4S01894.70, Jcr4S01901.20, Jcr4S01901.30,
Jcr4S01901.40, Jcr4S01901.50, Jcr4S01903.20, Jcr4S01903.50, Jcr4S01903.80, Jcr4S01905.10, Jcr4S01905.60, Jcr4S01905.80, Jcr4S01906.40, Jcr4S01906.50, Jcr4S01906.60, Jcr4S01908.10, Jcr4S01909.20, Jcr4S01909.30, Jcr4S01911.20, Jcr4S01914.20, Jcr4S01914.30, Jcr4S01915.20, Jcr4S01915.60, Jcr4S01915.80, Jcr4S01919.30, Jcr4S01919.40, Jcr4S01919.60, Jcr4S01921.50, Jcr4S01922.30
